D-alanine biosynthesis in Paenibacillus xylanilyticus

Class: Amino-acid biosynthesis. Proteins placed by automatic annotation (unreviewed entries).

Sub-pathway: D-alanine from L-alanine
Step 1 of 1: alanine racemase (EC 5.1.1.1). Genes: alr (HP552_25835, A0A7Y6C129)
  L-alanine = D-alanine [RHEA:20249]
